L-tryptophan degradation via kynurenine pathway in Kribbella shirazensis

Class: Amino-acid degradation. Proteins placed by automatic annotation (unreviewed entries).

Sub-pathway: L-kynurenine from L-tryptophan
Step 1 of 2: tryptophan 2,3-dioxygenase (EC 1.13.11.11). Genes: kynA (BJY22_007750, A0A7X5VL11)
  L-tryptophan + O2 = N-formyl-L-kynurenine [RHEA:24536]
